N-acetylneuraminate degradation in Mesocricetus auratus

Class: Amino-sugar metabolism. Proteins placed by automatic annotation (unreviewed entries).

Sub-pathway: D-fructose 6-phosphate from N-acetylneuraminate
Step 4 of 5: N-acetylglucosamine-6-phosphate deacetylase (EC 3.5.1.25). Genes: Amdhd2 (A0A1U7QVA7)
  N-acetyl-D-glucosamine 6-phosphate + H2O = D-glucosamine 6-phosphate + acetate [RHEA:22936]

Not placed at a step:
Member: N-acylglucosamine 2-epimerase (EC 5.1.3.8). Genes: LOC101825656 (A0A1U7QBG8)
  an N-acyl-D-glucosamine = an N-acyl-D-mannosamine [RHEA:19033]
